Organism: Quadrisphaera granulorum. Proteins placed by automatic annotation (unreviewed entries).

Other members. Genes: efp (BXY45_13330, A0A315ZR42)

Pathway: polypeptide chain elongation (protein biosynthesis) in Quadrisphaera granulorum.
